Oxidative phosphorylation - Vibrio europaeus
KEGG pathway veu00190
Organism: Vibrio europaeus (Prokaryotes > Bacteria > other Gammaproteobacteria > Vibrio)
The steps and any description are KEGG's general ones. This genome's genes are matched to them by orthology.
Class: Metabolism > Energy metabolism

Reactions
Succinate + Quinone => Fumarate + Hydroquinone. Quinone + Succinate <=> Hydroquinone + Fumarate (R02164, EC 1.3.5.1). Catalysed by succinate dehydrogenase flavoprotein subunit: sdhA (IXK98_12595); succinate dehydrogenase iron-sulfur subunit: IXK98_12600; succinate dehydrogenase cytochrome b subunit: sdhC (IXK98_12585); succinate dehydrogenase membrane anchor subunit: sdhD (IXK98_12590); succinate dehydrogenase flavoprotein subunit: frdA (IXK98_22995); succinate dehydrogenase iron-sulfur subunit: IXK98_23000; succinate dehydrogenase subunit C: frdC (IXK98_23005); succinate dehydrogenase subunit D: frdD (IXK98_23010).

Other genes on the map
IXK98_18460: NAD(P)/FAD-dependent oxidoreductase [K03885; EC 1.6.5.9]
petA (IXK98_21185): ubiquinol-cytochrome c reductase iron-sulfur subunit [K00411; EC 7.1.1.8]
IXK98_21180: cytochrome bc complex cytochrome b subunit [K00412]
IXK98_21175: cytochrome c1 [K00413]
IXK98_05540: protoheme IX farnesyltransferase [K02257; EC 2.5.1.141]
cyoE (IXK98_17215): protoheme IX farnesyltransferase [K02257; EC 2.5.1.141]
cyoD (IXK98_17220): cytochrome o ubiquinol oxidase subunit IV [K02300]
IXK98_05515: cytochrome c oxidase subunit 3 [K02276; EC 7.1.1.9]
ctaD (IXK98_05505): cytochrome c oxidase subunit I [K02274; EC 7.1.1.9]
coxB (IXK98_05500): cytochrome c oxidase subunit II [K02275; EC 7.1.1.9]
IXK98_05510: cytochrome c oxidase assembly protein [K02258]
IXK98_05535: COX15/CtaA family protein [K02259; EC 1.17.99.9]
ccoN (IXK98_16100): cytochrome-c oxidase, cbb3-type subunit I [K00404; EC 7.1.1.9]
ccoO (IXK98_16105): cytochrome-c oxidase, cbb3-type subunit II [K00405]
IXK98_16110: CcoQ/FixQ family Cbb3-type cytochrome c oxidase assembly chaperone [K00407]
ccoP (IXK98_16115): cytochrome-c oxidase, cbb3-type subunit III [K00406]
cyoC (IXK98_17225): cytochrome o ubiquinol oxidase subunit III [K02299]
cyoB (IXK98_17230): cytochrome o ubiquinol oxidase subunit I [K02298; EC 7.1.1.3]
cyoA (IXK98_17235): ubiquinol oxidase subunit II [K02297; EC 7.1.1.3]
IXK98_01170: cytochrome ubiquinol oxidase subunit I [K00425; EC 7.1.1.7]
cydA (IXK98_13855): cytochrome ubiquinol oxidase subunit I [K00425; EC 7.1.1.7]
cydB (IXK98_01175): cytochrome d ubiquinol oxidase subunit II [K00426; EC 7.1.1.7]
cydB (IXK98_13860): cytochrome d ubiquinol oxidase subunit II [K00426; EC 7.1.1.7]
cydX (IXK98_13865): cytochrome bd-I oxidase subunit CydX [K00424; EC 7.1.1.7]
atpA (IXK98_08620): F0F1 ATP synthase subunit alpha [K02111; EC 7.1.2.2, 7.2.2.1]
atpD (IXK98_08610): F0F1 ATP synthase subunit beta [K02112; EC 7.1.2.2, 7.2.2.1]
atpG (IXK98_08615): F0F1 ATP synthase subunit gamma [K02115]
atpH (IXK98_08625): F0F1 ATP synthase subunit delta [K02113]
atpC (IXK98_08605): F0F1 ATP synthase subunit epsilon [K02114]
atpB (IXK98_08640): F0F1 ATP synthase subunit [K02108]
atpF (IXK98_08630): F0F1 ATP synthase subunit [K02109]
atpE (IXK98_08635): F0F1 ATP synthase subunit [K02110]

Modules complete in this genome
Fumarate reductase, prokaryotes (M00150)
Cytochrome c oxidase, cbb3-type (M00156)
Cytochrome bd ubiquinol oxidase (M00153)
Succinate dehydrogenase, prokaryotes (M00149)
Cytochrome bc1 complex respiratory unit (M00151)
Cytochrome c oxidase, prokaryotes (M00155)
Cytochrome o ubiquinol oxidase (M00417)
F-type ATPase, prokaryotes and chloroplasts (M00157)
